Urea degradation in Corynebacterium phocae

Class: Nitrogen metabolism. Proteins placed by automatic annotation (unreviewed entries).

Sub-pathway: CO(2) and NH(3) from urea (urease route)
Step 1 of 1: urease (EC 3.5.1.5). Genes: ureB (CPHO_02550, A0A1L7D1F4), ureA (CPHO_02545, A0A1L7D1I6), ureC (CPHO_02555, A0A1L7D1K1)
  urea + 2 H2O + H(+) = hydrogencarbonate + 2 NH4(+) [RHEA:20557]
